Organism: Punica granatum
Source: MapMan bin assignment (PLAZA 5.0)

Genes assigned to this bin (1):
- PGR102G0155

MapMan bin: Protein modification > lipidation > glycophosphatidylinositol (GPI) anchor addition > GPI pre-assembly > phosphoethanolamine transferase-II (PIG-F)
Identifier: 18.3.4.1.7
Parent bin: Protein modification > lipidation > glycophosphatidylinositol (GPI) anchor addition > GPI pre-assembly
